Regulon: 472050 targets
Species: Arabidopsis lyrata
Database: PlantRegMap
Method: promoter motif matches that lie in conserved elements or pass the FunTFBS conservation filter

Targets with a functional binding site (FunTFBS) (34):
312088, 314327, 316086, 322141, 344851, 356828, 357028, 473046, 474793, 476146, 479543, 481680, 483146, 483843, 485074, 485399, 487479, 488035, 490718, 491552, 497009, 497065, 904533, 914165, 921262,
923499, 928005, 928970, 929946, 930788, 931702, 935283, 942000, 951543

Targets with a motif in a conserved element (74):
320838, 326581, 335316, 339218, 357447, 358820, 471189, 472407, 473005, 475919, 476823, 477968, 478447, 479215, 479430, 479483, 479794, 481034, 481114, 482462, 482626, 482801, 484240, 484979, 485038,
486656, 487913, 489019, 489021, 489474, 489476, 489620, 490334, 490489, 490654, 490882, 491342, 492514, 493876, 495459, 496297, 496326, 496413, 497372, 887710, 890923, 894152, 900741, 908380, 910333,
920881, 921297, 925800, 928122, 928307, 928691, 930445, 930731, 931981, 933010, 934964, 936001, 936117, 940877, 943235, 943720, 946052, 946828, 947314, 947442, 948687, 949448, 949785, 950127
